AGORA2 Bifidobacterium pullorum LMG 21816: CoA synthesis
Organism: Bifidobacterium pullorum LMG 21816
7 reactions and 6 genes.

- apoprotein + CoA → acyl carrier protein + H+ + adenosine 3,5-bismonophosphate(4-) in the cytosol. acyl-carrier protein synthase (EC 2.7.8.7), encoded by BPULL_RS06980.
- 2-Dehydropantoate + H+ + NADPH ⇌ NADP+ + (R)-Pantoate in the cytosol. 2 dehydropantoate 2 reductase (EC 1.1.1.169), encoded by BPULL_RS05135 or BPULL_RS05130.
- ATP + (R)-Pantothenate → D-4-Phosphopantothenate + ADP + H+ in the cytosol. Pantothenate Kinase (EC 2.7.1.33), encoded by BPULL_RS04625.
- D-4-Phosphopantothenate + ATP + L-cysteine → N-((R)-4-Phosphopantothenoyl)-L-cysteine + AMP + H+ + Diphosphate in the cytosol. Phosphopantothenate-Cysteine Ligase (EC 6.3.2.-, 6.3.2.5), no gene assigned.
- N-((R)-4-Phosphopantothenoyl)-L-cysteine + H+ → CO2 + Pantetheine 4-phosphate in the cytosol. Phosphopantothenoylcysteine Decarboxylase (EC 4.1.1.36), no gene assigned.
- ATP + H+ + Pantetheine 4-phosphate → Dephospho-CoA + Diphosphate in the cytosol. Phosphopantetheine Adenylyltransferase (Ec 2.7.7.3), encoded by BPULL_RS07180.
- ATP + Dephospho-CoA → ADP + CoA + H+ in the cytosol. Dephospho Coenzyme A Kinase (EC 2.7.1.24), encoded by BPULL_RS01320.

Genes: BPULL_RS06980, BPULL_RS01320, BPULL_RS05135, BPULL_RS05130, BPULL_RS04625, BPULL_RS07180